# Ribosome biogenesis in eukaryotes - Rattus norvegicus (rat)
KEGG pathway rno03008
Organism: Rattus norvegicus (rat) (Eukaryotes > Animals > Mammals > Rodents)
Projected from a reference pathway through KEGG orthologs, so not all of it need apply to this organism.
Class: Genetic Information Processing > Translation

Ribosomes are the cellular factories responsible for making proteins. In eukaryotes, ribosome biogenesis involves the production and correct assembly of four rRNAs and about 80 ribosomal proteins. It requires hundreds of factors not present in the mature particle. In the absence of these proteins, ribosome biogenesis is stalled and cell growth is terminated even under optimal growth conditions. The primary pre-rRNA transcript is assembled into the 90S pre-ribosome, which contains both 40S and 60S assembly factors. Within this complex, the pre-rRNA is cleaved. pre-60S ribosomes are subjected to several sequential processing steps in the nucleoplasm involving numerous assembly intermediates before it is exported to the cytoplasm and matured into the 60S ribosomal subunit. The pre-40S ribosome is matured to the small ribosomal subunit in the cytoplasm by cleavage.

Interactions and regulation
- Eif6 binds Sbds.
- Sbds binds Efl1.

Genes
- Csnk2b (81650): casein kinase II subunit beta [K03115]
- Csnk2a1 (116549): casein kinase II subunit alpha [K03097; EC 2.7.11.1]
- Csnk2a2 (307641): casein kinase II subunit alpha' [K03097; EC 2.7.11.1]
- Nol6 (313167): nucleolar protein 6 [K14544]
- Rrp7a (362967): ribosomal RNA-processing protein 7 homolog A [K14545]
- Wdr43 (362703): WD repeat-containing protein 43 [K14546]
- Utp4 (291987): U3 small nucleolar RNA-associated protein 4 homolog [K14548]
- Utp15 (310019): U3 small nucleolar RNA-associated protein 15 homolog [K14549]
- Heatr1 (361262): HEAT repeat-containing protein 1 [K14550]
- Wdr75 (314545): WD repeat-containing protein 75 [K14552]
- Utp18 (303456): U3 small nucleolar RNA-associated protein 18 homolog [K14553]
- Wdr36 (688637): WD repeat-containing protein 36 [K14554]
- Tbl3 (287120): transducin beta-like protein 3 [K14555]
- Wdr3 (310720): WD repeat-containing protein 3 [K14556]
- Utp6 (360574): U3 small nucleolar RNA-associated protein 6 homolog [K14557]
- Pwp2 (690297): periodic tryptophan protein 2 homolog [K14558]
- Mphosph10 (293828): U3 small nucleolar ribonucleoprotein protein MPP10 [K14559]
- Imp3 (315697): U3 small nucleolar ribonucleoprotein protein IMP3 [K14560]
- Imp4 (316317): U3 small nucleolar ribonucleoprotein protein IMP4 [K14561]
- Tcof1 (291571): treacle protein [K14562]
- Fbl (292747): rRNA 2'-O-methyltransferase fibrillarin [K14563; EC 2.1.1.-]
- Fbll1 (363563): rRNA/tRNA 2'-O-methyltransferase fibrillarin-like protein 1 [K14563; EC 2.1.1.-]
- Nop56 (362214): nucleolar protein 56 [K14564]
- Nop58 (60373): nucleolar protein 58 [K14565]
- Snu13 (300092): NHP2-like protein 1 [K12845]
- Snu13-ps5 (100359574): NHP2-like protein 1 [K12845]
- Dkc1 (170944): H/ACA ribonucleoprotein complex subunit DKC1 [K11131; EC 5.4.99.-]
- Nhp2 (287273): NHP2 ribonucleoprotein [K11129]
- Gar1 (499709): H/ACA ribonucleoprotein complex subunit 1 [K11128]
- Nop10 (691534): H/ACA ribonucleoprotein complex subunit 3 [K11130]
- Fcf1 (299198): rRNA-processing protein FCF1 homolog [K14566]
- Utp14a (317579): U3 small nucleolar RNA-associated protein 14 homolog A [K14567]
- 102551819: U3 small nucleolar RNA-associated protein 14 homolog B [K14567]
- Drosha (310159): ribonuclease 3 [K03685; EC 3.1.26.3]
- Emg1 (312706): ribosomal RNA small subunit methyltransferase NEP1 [K14568; EC 2.1.1.260]
- Bms1 (362426): ribosome biogenesis protein BMS1 homolog [K14569]
- Nat10 (311257): RNA cytidine acetyltransferase [K14521; EC 2.3.1.-]
- Rcl1 (309301): RNA 3'-terminal phosphate cyclase-like protein [K11108]
- Pop1 (315045): ribonucleases P/MRP protein subunit POP1 [K01164; EC 3.1.26.5]
- Rpp38 (291317): ribonuclease P protein subunit p38 [K14523; EC 3.1.26.5]
- Pop4 (292831): ribonuclease P protein subunit p29 [K03538; EC 3.1.26.5]
- Pop5 (117241): ribonuclease P/MRP protein subunit POP5 [K03537; EC 3.1.26.5]
- Rpp25l (298002): ribonuclease P protein subunit p25-like protein [K14525; EC 3.1.26.5]
- Rpp25 (315705): ribonuclease P protein subunit p25 [K14525; EC 3.1.26.5]
- Pop7 (288564): ribonuclease P protein subunit p20 [K14527; EC 3.1.26.5]
- Rpp30 (685332): ribonuclease P protein subunit p30 [K03539; EC 3.1.26.5]
- Rpp40 (291071): ribonuclease P protein subunit p40 [K14530; EC 3.1.26.5]
- Rexo5 (309036): RNA exonuclease 5 [K14570; EC 3.1.-.-]
- Rexo1l1-ps1 (295047): RNA exonuclease 1 homolog [K14570; EC 3.1.-.-]
- Rexo1 (314630): RNA exonuclease 1 homolog [K14570; EC 3.1.-.-]
- Rexo2 (300689): oligoribonuclease, mitochondrial precursor [K13288; EC 3.1.-.-]
- Xrn1 (300944): 5'-3' exoribonuclease 1 [K12618; EC 3.1.13.-]
- Xrn2 (362229): 5'-3' exoribonuclease 2 [K12619; EC 3.1.13.-]
- Gtpbp4 (114300): nucleolar GTP-binding protein 1 [K06943]
- Gnl2 (362593): nucleolar GTP-binding protein 2 [K14537]
- Gnl3 (290556): guanine nucleotide-binding protein-like 3 [K14538]
- Gnl3l (100034253): guanine nucleotide-binding protein-like 3-like protein [K14538]
- Nvl (289323): nuclear valosin-containing protein-like [K14571]
- Mdn1 (362498): midasin isoform X1 [K14572]
- Rbm28 (312182): RNA-binding protein 28 [K14573]
- Nob1 (291996): RNA-binding protein NOB1 [K11883]
- 1700009N14Rikl (313163): uncharacterized protein LOC313163 [K07936]
- Ran (84509): GTP-binding nuclear protein Ran [K07936]
- Rasl2-9 (751812): GTP-binding nuclear protein Ran, testis-specific isoform [K07936]
- Xpo1 (85252): exportin-1 [K14290]
- Nmd3 (310512): 60S ribosomal export protein NMD3 [K07562]
- Nxf1 (59087): nuclear RNA export factor 1 [K14284]
- Nxf7 (501621): nuclear RNA export factor 7 [K14284]
- Nxf2 (308653): nuclear RNA export factor 2 isoform X1 [K14284]
- Nxf5 (680025): nuclear RNA export factor 2-like [K14284]
- Nxf3 (302591): nuclear RNA export factor 3 [K14284]
- Nxt1 (296219): NTF2-related export protein 1 [K14285]
- Nxt2 (315352): NTF2-related export protein 2 [K14285]
- Eif6 (305506): eukaryotic translation initiation factor 6 [K03264]
- Sbds (288615): ribosome maturation protein SBDS [K14574]
- Efl1 (308789): elongation factor-like GTPase 1 [K14536; EC 3.6.5.-]
- Lsg1 (288029): large subunit GTPase 1 homolog [K14539; EC 3.6.1.-]
- Afg2a (361935): spermatogenesis-associated protein 5 [K14575]
- Ak6 (102238592): adenylate kinase isoenzyme 6 [K18532; EC 2.7.4.3]
- Riok1 (291061): serine/threonine-protein kinase RIO1 [K07178; EC 2.7.11.1]
- Riok2 (308201): serine/threonine-protein kinase RIO2 [K07179; EC 2.7.11.1]
- Rn18s (100861533): 18S ribosomal RNA [K01979]
- Rn5-8s (100861534): 5.8S ribosomal RNA [K01986]
- Rn28s (100861535): 28S ribosomal RNA [K01982]
- Rn5s (24720): 5S RNA [K01981]
